KBase model GCF_000828715.1: Reactions with no subsystem (part 1 of 2)
Organism: Winogradskyella sp. PG-2
199 reactions and 177 genes.

- ATP + CoA + fa6 → PPi + AMP + fa6coa in the cytosol. FACOAL160(ISO) (EC 6.2.1.3), encoded by WPG_RS01870 and WPG_RS01880 and WPG_RS12495 and WPG_RS01920 and WPG_RS01910.
- fa6coa + 1-isohexadecanoyl-sn-glycerol 3-phosphate → CoA + H+ + 1,2-diisohexadecanoyl-sn-glycerol 3-phosphate in the cytosol. isohexadecanoyl-1-acylglycerol-3-phosphate O-acyltransferase (EC 2.3.1.51), encoded by WPG_RS06735 and WPG_RS07025.
- CTP + 1,2-diisohexadecanoyl-sn-glycerol 3-phosphate ⇌ PPi + H+ + CDP-1,2-diisohexadecanoylglycerol in the cytosol. isohexadecanoyl-phosphatidate cytidylyltransferase (EC 2.7.7.41), encoded by WPG_RS02470.
- L-Serine + CDP-1,2-diisohexadecanoylglycerol → CMP + 2 H+ + Diisohexadecanoylphosphatidylserine in the cytosol. isohexadecanoyl-CDPdiacylglycerol-serine O-phosphatidyltransferase (EC 2.7.8.8), encoded by WPG_RS00775.
- 2 H+ + Diisohexadecanoylphosphatidylserine ⇌ CO2 + Diisohexadecanoylphosphatidylethanolamine in the cytosol. isohexadecanoyl-phosphatidylserine decarboxylase (EC 4.1.1.65), encoded by WPG_RS02480 and WPG_RS02475.
- ATP + 1,2-Diisohexadecanoyl-sn-glycerol ⇌ ADP + 1,2-diisohexadecanoyl-sn-glycerol 3-phosphate in the cytosol. isohexadecanoyl-Diacylglycerol kinase (EC 2.7.1.107), encoded by WPG_RS13370.
- CoA + 2 H+ + 14-methyl-pentadecanoyl-ACP ⇌ fa6coa + ACP in the cytosol. 14-methyl-pentadecanoyl-ACP:[acyl-carrier-protein] transferase (EC 2.3.1.0), encoded by WPG_RS03805.
- CoA + Myristoyl-ACP ⇌ Myristoyl-CoA + ACP in the cytosol. [Acyl-carrier-protein] acetyltransferase, encoded by WPG_RS03805.
- H+ + Myristoyl-CoA + 1-tetradecanoyl-sn-glycerol 3-phosphate → CoA + 1,2-ditetradecanoyl-sn-glycerol 3-phosphate in the cytosol. myristoyl-1-acylglycerol-3-phosphate O-acyltransferase (EC 2.3.1.51), encoded by WPG_RS06735 and WPG_RS07025.
- CoA + H+ + Octodecanoyl-ACP ⇌ strcoa + ACP in the cytosol. stearyl-ACP:[acyl-carrier-protein] transferase (EC 2.3.1.3), encoded by WPG_RS03805.
- H+ + strcoa + 1-octadecanoyl-sn-glycerol 3-phosphate → CoA + 1,2-dioctadecanoyl-sn-glycerol 3-phosphate in the cytosol. stearoyl-1-acylglycerol-3-phosphate O-acyltransferase (EC 2.3.1.51), encoded by WPG_RS06735 and WPG_RS07025.
- CoA + 2 H+ + 13-methyl-tetra-decanoyl-ACP ⇌ fa3coa + ACP in the cytosol. 13-methyl-tetra-decanoyl-ACP:[acyl-carrier-protein] transferase (EC 2.3.1.0), encoded by WPG_RS03805.
- fa3coa + 1-isopentadecanoyl-sn-glycerol 3-phosphate → CoA + H+ + 1,2-diisopentadecanoyl-sn-glycerol 3-phosphate in the cytosol. isopentadecanoyl-1-acylglycerol-3-phosphate O-acyltransferase (EC 2.3.1.51), encoded by WPG_RS06735 and WPG_RS07025.
- ATP + 1,2-Diisopentadecanoyl-sn-glycerol ⇌ ADP + 1,2-diisopentadecanoyl-sn-glycerol 3-phosphate in the cytosol. isopentadecanoyl-Diacylglycerol kinase (EC 2.7.1.107), encoded by WPG_RS13370.
- CTP + 1,2-diisopentadecanoyl-sn-glycerol 3-phosphate ⇌ PPi + H+ + CDP-1,2-diisopentadecanoylglycerol in the cytosol. isopentadecanoyl-phosphatidate cytidylyltransferase (EC 2.7.7.41), encoded by WPG_RS02470.
- L-Serine + CDP-1,2-diisopentadecanoylglycerol → CMP + 2 H+ + Diisopentadecanoylphosphatidylserine in the cytosol. isopentadecanoyl-CDPdiacylglycerol-serine O-phosphatidyltransferase (EC 2.7.8.8), encoded by WPG_RS00775.
- 2 H+ + Diisopentadecanoylphosphatidylserine ⇌ CO2 + Diisopentadecanoylphosphatidylethanolamine in the cytosol. isopentadecanoyl-phosphatidylserine decarboxylase (EC 4.1.1.65), encoded by WPG_RS02480 and WPG_RS02475.
- 2-Methylbutyryl-CoA + ACP ⇌ CoA + H+ + 2-methylbutyryl-ACP in the cytosol. 2-methylbutanoyl-CoA:[acyl-carrier-protein] transferase (EC 2.3.1.0), encoded by WPG_RS03805.
- Malonyl-acyl-carrierprotein- + 2-methylbutyryl-ACP → CO2 + ACP + 4-methyl-3-oxo-hexanoyl-ACP in the cytosol. 4-methyl-3-oxo-hexanoyl-ACP:malonyl-[acyl-carrier-protein] C-acyltransferase (decarboxylating) (EC 2.3.1.0), encoded by WPG_RS06050 and WPG_RS05830 and WPG_RS07550 and WPG_RS02915 and WPG_RS12170.
- Isobutyryl-CoA + ACP ⇌ CoA + H+ + isobutyryl-ACP in the cytosol. 2-methylpropionyl-CoA:[acyl-carrier-protein] transferase (EC 2.3.1.0), encoded by WPG_RS03805.
- Malonyl-acyl-carrierprotein- + isobutyryl-ACP → CO2 + ACP + 4-methyl-3-oxo-pentanoyl-ACP in the cytosol. 2-methylpropionyl-ACP:malonyl-[acyl-carrier-protein] C-acyltransferase (decarboxylating) (EC 2.3.1.0), encoded by WPG_RS06050 and WPG_RS05830 and WPG_RS07550 and WPG_RS02915 and WPG_RS12170.
- CoA + 2 H+ + 14-methyl-hexa-decanoyl-ACP ⇌ fa12coa + ACP in the cytosol. 14-methyl-hexa-decanoyl-ACP:[acyl-carrier-protein] transferase (EC 2.3.1.0), encoded by WPG_RS03805.
- fa12coa + 1-anteisoheptadecanoyl-sn-glycerol 3-phosphate → CoA + H+ + 1,2-dianteisoheptadecanoyl-sn-glycerol 3-phosphate in the cytosol. anteisoheptadecanoyl-1-acylglycerol-3-phosphate O-acyltransferase (EC 2.3.1.51), encoded by WPG_RS06735 and WPG_RS07025.
- ATP + 1,2-Dianteisoheptadecanoyl-sn-glycerol ⇌ ADP + 1,2-dianteisoheptadecanoyl-sn-glycerol 3-phosphate in the cytosol. anteisoheptadecanoyl-Diacylglycerol kinase (EC 2.7.1.107), encoded by WPG_RS13370.
- CTP + 1,2-dianteisoheptadecanoyl-sn-glycerol 3-phosphate ⇌ PPi + H+ + CDP-1,2-dianteisoheptadecanoylglycerol in the cytosol. anteisoheptadecanoyl-phosphatidate cytidylyltransferase (EC 2.7.7.41), encoded by WPG_RS02470.
- L-Serine + CDP-1,2-dianteisoheptadecanoylglycerol → CMP + 2 H+ + Dianteisoheptadecanoylphosphatidylserine in the cytosol. anteisoheptadecanoyl-CDPdiacylglycerol-serine O-phosphatidyltransferase (EC 2.7.8.8), encoded by WPG_RS00775.
- 2 H+ + Dianteisoheptadecanoylphosphatidylserine ⇌ CO2 + Dianteisoheptadecanoylphosphatidylethanolamine in the cytosol. anteisoheptadecanoyl-phosphatidylserine decarboxylase (EC 4.1.1.65), encoded by WPG_RS02480 and WPG_RS02475.
- 35.5403 H2O + 40.1102 ATP + 0.00309647 NAD + 0.00309647 NADP + 0.00309647 CoA + 0.00309647 FAD + 0.00309647 Pyridoxal phosphate + 0.00309647 S-Adenosyl-L-methionine + 0.219088 L-Glutamate + 0.00309647 Heme + 0.00309647 Mn2+ + 0.50987 Glycine + 0.00309647 Zn2+ + 0.427934 L-Alanine + 0.135407 GTP + 0.285438 L-Lysine + 0.200831 L-Aspartate + 0.00309647 GSH + 0.00309647 Sulfate + 0.246697 L-Arginine + 0.0841036 CTP + 0.219088 L-Glutamine + 0.179456 L-Serine + 0.00309647 TPP + 0.00309647 Cu2+ + 0.127801 L-Methionine + 0.0908319 UTP + 0.00309647 Ca2+ + 0.0472019 L-Tryptophan + 0.154519 L-Phenylalanine + 0.120677 L-Tyrosine + 0.0761465 L-Cysteine + 0.00309647 Tetrahydrofolate + 0.00309647 Cl- + 0.375389 L-Leucine + 0.021728 dATP + 0.00309647 Putrescine + 0.0792636 L-Histidine + 0.184355 L-Proline + 0.200831 L-Asparagine + 0.00309647 Co2+ + 0.352233 L-Valine + 0.211073 L-Threonine + 0.00309647 Calomide + 0.00309647 10-Formyltetrahydrofolate + 0.00309647 K+ + 0.00309647 Riboflavin + 0.0103192 dGTP + 0.00309647 Mg + 0.00309647 Spermidine + 0.241799 L-Isoleucine + 0.00309647 5-Methyltetrahydrofolate + 0.0103192 dCTP + 0.021728 TTP + 0.00309647 Siroheme + 0.0250106 Bactoprenyl diphosphate + 0.00309647 Fe2+ + 0.00309647 fe3 + 0.00309647 ACP + 0.00309647 2-Demethylmenaquinone 8 + 0.0250106 core oligosaccharide lipid A + 0.00309647 Menaquinone 8 + 0.010648 phosphatidylethanolamine dioctadecanoyl + 0.010648 Phosphatidylglycerol dioctadecanoyl + 0.00309647 Ubiquinone-8 + 0.0250106 Peptidoglycan polymer (n subunits) + 0.010648 Diisoheptadecanoylphosphatidylethanolamine + 0.010648 Dianteisoheptadecanoylphosphatidylethanolamine + 0.010648 Diisoheptadecanoylphosphatidylglycerol + 0.010648 Dianteisoheptadecanoylphosphatidylglycerol + 0.010648 Stearoylcardiolipin (B. subtilis) + 0.010648 Isoheptadecanoylcardiolipin (B. subtilis) + 0.010648 Anteisoheptadecanoylcardiolipin (B. subtilis) + Protein biosynthesis + DNA replication + RNA transcription → 40 ADP + 39.9969 Phosphate + 0.484613 PPi + 40 H+ + 0.00309647 Dimethylbenzimidazole + 0.00309647 Cobinamide + Biomass + 0.00309647 apo-ACP + 0.0250106 Peptidoglycan polymer (n-1 subunits) in the cytosol. GramNegativeBiomass auto biomass, no gene assigned.
- Undecaprenyl-diphospho-N-acetylmuramoyl--N-acetylglucosamine-L-ala-D-glu-meso-2-6-diaminopimeloyl-D-ala-D-ala + Peptidoglycan polymer (n-1 subunits) → Bactoprenyl diphosphate + Peptidoglycan polymer (n subunits) in the cytosol. Peptidoglycan subunit synthesis, no gene assigned.
- Glycerol-3-phosphate + CDP-1,2-dianteisoheptadecanoylglycerol → CMP + Dianteisoheptadecanoylphosphatidylglycerophosphate in the cytosol. anteisoheptadecanoyl-CDPdiacylglycerol:sn-glycerol-3-phosphate 3-phosphatidyltransferase (EC 2.7.8.5), no gene assigned.
- H2O + Dianteisoheptadecanoylphosphatidylglycerophosphate → Phosphate + H+ + Dianteisoheptadecanoylphosphatidylglycerol in the cytosol. anteisoheptadecanoyl-Phosphatidylglycerophosphate phosphohydrolase (EC 3.1.3.27), no gene assigned.
- 2 Dianteisoheptadecanoylphosphatidylglycerol → Glycerol + Anteisoheptadecanoylcardiolipin (B. subtilis) in the cytosol. anteisoheptadecanoyl-cardiolipin synthase, no gene assigned.
- Glycerol-3-phosphate + fa12coa → CoA + 1-anteisoheptadecanoyl-sn-glycerol 3-phosphate in the cytosol. anteisoheptadecanoyl-glycerol-3-phosphate O-acyltransferase (EC 2.3.1.15), no gene assigned.
- CoA + 2 H+ + 12-methyl-tetra-decanoyl-ACP ⇌ fa4coa + ACP in the cytosol. 12-methyl-tetra-decanoyl-ACP:[acyl-carrier-protein] transferase (EC 2.3.1.0), encoded by WPG_RS03805.
- fa4coa + 1-anteisopentadecanoyl-sn-glycerol 3-phosphate → CoA + H+ + 1,2-dianteisopentadecanoyl-sn-glycerol 3-phosphate in the cytosol. anteisopentadecanoyl-1-acylglycerol-3-phosphate O-acyltransferase (EC 2.3.1.51), encoded by WPG_RS06735 and WPG_RS07025.
- CTP + 1,2-dianteisopentadecanoyl-sn-glycerol 3-phosphate ⇌ PPi + H+ + CDP-1,2-dianteisopentadecanoylglycerol in the cytosol. anteisopentadecanoyl-phosphatidate cytidylyltransferase (EC 2.7.7.41), encoded by WPG_RS02470.
- L-Serine + CDP-1,2-dianteisopentadecanoylglycerol → CMP + 2 H+ + Dianteisopentadecanoylphosphatidylserine in the cytosol. anteisopentadecanoyl-CDPdiacylglycerol-serine O-phosphatidyltransferase (EC 2.7.8.8), encoded by WPG_RS00775.
- 2 H+ + Dianteisopentadecanoylphosphatidylserine ⇌ CO2 + Dianteisopentadecanoylphosphatidylethanolamine in the cytosol. anteisopentadecanoyl-phosphatidylserine decarboxylase (EC 4.1.1.65), encoded by WPG_RS02480 and WPG_RS02475.
- ATP + 1,2-Dianteisopentadecanoyl-sn-glycerol ⇌ ADP + 1,2-dianteisopentadecanoyl-sn-glycerol 3-phosphate in the cytosol. anteisopentadecanoyl-Diacylglycerol kinase (EC 2.7.1.107), encoded by WPG_RS13370.
- CoA + 2 H+ + 12-methyl-tridecanoyl-ACP ⇌ fa1coa + ACP in the cytosol. 12-methyl-tridecanoyl-ACP:[acyl-carrier-protein] transferase (EC 2.3.1.0), encoded by WPG_RS03805.
- fa1coa + 1-isotetradecanoyl-sn-glycerol 3-phosphate → CoA + H+ + 1,2-diisotetradecanoyl-sn-glycerol 3-phosphate in the cytosol. isotetradecanoyl-1-acylglycerol-3-phosphate O-acyltransferase (EC 2.3.1.51), encoded by WPG_RS06735 and WPG_RS07025.
- CTP + 1,2-diisotetradecanoyl-sn-glycerol 3-phosphate ⇌ PPi + H+ + CDP-1,2-diisotetradecanoylglycerol in the cytosol. isotetradecanoyl-phosphatidate cytidylyltransferase (EC 2.7.7.41), encoded by WPG_RS02470.
- L-Serine + CDP-1,2-diisotetradecanoylglycerol → CMP + 2 H+ + Diisotetradecanoylphosphatidylserine in the cytosol. isotetradecanoyl-CDPdiacylglycerol-serine O-phosphatidyltransferase (EC 2.7.8.8), encoded by WPG_RS00775.
- 2 H+ + Diisotetradecanoylphosphatidylserine ⇌ CO2 + Diisotetradecanoylphosphatidylethanolamine in the cytosol. isotetradecanoyl-phosphatidylserine decarboxylase (EC 4.1.1.65), encoded by WPG_RS02480 and WPG_RS02475.
- ATP + 1,2-Diisotetradecanoyl-sn-glycerol ⇌ ADP + 1,2-diisotetradecanoyl-sn-glycerol 3-phosphate in the cytosol. isotetradecanoyl-Diacylglycerol kinase (EC 2.7.1.107), encoded by WPG_RS13370.
- CoA + 2 H+ + 15-methyl-hexa-decanoyl-ACP ⇌ fa11coa + ACP in the cytosol. 15-methyl-hexa-decanoyl-ACP:[acyl-carrier-protein] transferase (EC 2.3.1.0), encoded by WPG_RS03805.
- fa11coa + 1-isoheptadecanoyl-sn-glycerol 3-phosphate → CoA + H+ + 1,2-diisoheptadecanoyl-sn-glycerol 3-phosphate in the cytosol. isoheptadecanoyl-1-acylglycerol-3-phosphate O-acyltransferase (EC 2.3.1.51), encoded by WPG_RS06735 and WPG_RS07025.
- ATP + 1,2-Diisoheptadecanoyl-sn-glycerol ⇌ ADP + 1,2-diisoheptadecanoyl-sn-glycerol 3-phosphate in the cytosol. isoheptadecanoyl-Diacylglycerol kinase (EC 2.7.1.107), encoded by WPG_RS13370.
- CTP + 1,2-diisoheptadecanoyl-sn-glycerol 3-phosphate ⇌ PPi + H+ + CDP-1,2-diisoheptadecanoylglycerol in the cytosol. isoheptadecanoyl-phosphatidate cytidylyltransferase (EC 2.7.7.41), encoded by WPG_RS02470.
- L-Serine + CDP-1,2-diisoheptadecanoylglycerol → CMP + 2 H+ + Diisoheptadecanoylphosphatidylserine in the cytosol. isoheptadecanoyl-CDPdiacylglycerol-serine O-phosphatidyltransferase (EC 2.7.8.8), encoded by WPG_RS00775.
- 2 H+ + Diisoheptadecanoylphosphatidylserine ⇌ CO2 + Diisoheptadecanoylphosphatidylethanolamine in the cytosol. isoheptadecanoyl-phosphatidylserine decarboxylase (EC 4.1.1.65), encoded by WPG_RS02480 and WPG_RS02475.
- Glycerol-3-phosphate + CDP-1,2-diisoheptadecanoylglycerol → CMP + Diisoheptadecanoylphosphatidylglycerophosphate in the cytosol. isoheptadecanoyl-CDPdiacylglycerol:sn-glycerol-3-phosphate 3-phosphatidyltransferase (EC 2.7.8.5), no gene assigned.
- H2O + Diisoheptadecanoylphosphatidylglycerophosphate → Phosphate + H+ + Diisoheptadecanoylphosphatidylglycerol in the cytosol. isoheptadecanoyl-Phosphatidylglycerophosphate phosphohydrolase (EC 3.1.3.27), no gene assigned.
- 2 Diisoheptadecanoylphosphatidylglycerol → Glycerol + Isoheptadecanoylcardiolipin (B. subtilis) in the cytosol. isoheptadecanoyl-cardiolipin synthase, no gene assigned.
- Glycerol-3-phosphate + fa11coa → CoA + 1-isoheptadecanoyl-sn-glycerol 3-phosphate in the cytosol. isoheptadecanoyl-glycerol-3-phosphate O-acyltransferase (EC 2.3.1.15), no gene assigned.
- Isovaleryl-CoA + ACP ⇌ CoA + H+ + isovaleryl-ACP in the cytosol. 3-methylbutanoyl-CoA:[acyl-carrier-protein] transferase (EC 2.3.1.0), encoded by WPG_RS03805.
- Malonyl-acyl-carrierprotein- + isovaleryl-ACP → CO2 + ACP + 5-methyl-3-oxo-hexanoyl-ACP in the cytosol. 3-methylbutanoyl-ACP:malonyl-[acyl-carrier-protein] C-acyltransferase (decarboxylating) (EC 2.3.1.0), encoded by WPG_RS06050 and WPG_RS05830 and WPG_RS07550 and WPG_RS02915 and WPG_RS12170.
- NADPH + H+ + 5-methyl-3-oxo-hexanoyl-ACP ⇌ NADP + 5-methyl-3-hydroxy-hexanoyl-ACP in the cytosol. 5-methyl-3-oxo-hexanoyl-ACP:NADP+ oxidoreductase (EC 1.1.1.0), encoded by WPG_RS09985 and WPG_RS15415 and WPG_RS15495.
- 5-methyl-3-hydroxy-hexanoyl-ACP → H2O + 5-methyl-trans-hex-2-enoyl-ACP in the cytosol. 5-methyl-3-hydroxy-hexanoyl-ACP hydro-lyase (EC 4.2.1.0), no gene assigned.
- NADH + H+ + 5-methyl-trans-hex-2-enoyl-ACP → NAD + 5-methyl-hexanoyl-ACP in the cytosol. 5-methyl-trans-hex-2-enoyl-ACP:NAD+ oxidoreductase (A-specific) (EC 1.3.1.0), encoded by WPG_RS17005.
- Malonyl-acyl-carrierprotein- + 5-methyl-hexanoyl-ACP → CO2 + ACP + 7-methyl-3-oxo-octanoyl-ACP in the cytosol. 5-methyl-hexanoyl-ACP:malonyl-[acyl-carrier-protein] C-acyltransferase (decarboxylating) (EC 2.3.1.0), encoded by WPG_RS06050 and WPG_RS05830 and WPG_RS07550 and WPG_RS02915 and WPG_RS12170.
- NADPH + H+ + 7-methyl-3-oxo-octanoyl-ACP ⇌ NADP + 7-methyl-3-hydroxy-octanoyl-ACP in the cytosol. 7-methyl-3-oxo-octanoyl-ACP:NADP+ oxidoreductase (EC 1.1.1.0), encoded by WPG_RS09985 and WPG_RS15415 and WPG_RS15495.
- 7-methyl-3-hydroxy-octanoyl-ACP → H2O + 7-methyl-trans-oct-2-enoyl-ACP in the cytosol. 7-methyl-3-hydroxy-octanoyl-ACP hydro-lyase (EC 4.2.1.0), no gene assigned.
- NADH + H+ + 7-methyl-trans-oct-2-enoyl-ACP → NAD + 7-methyl-octanoyl-ACP in the cytosol. 7-methyl-trans-oct-2-enoyl-ACP:NAD+ oxidoreductase (A-specific) (EC 1.3.1.0), encoded by WPG_RS17005.
- Malonyl-acyl-carrierprotein- + 7-methyl-octanoyl-ACP → CO2 + ACP + 9-methyl-3-oxo-decanoyl-ACP in the cytosol. 7-methyl-octanoyl-ACP:malonyl-[acyl-carrier-protein] C-acyltransferase (decarboxylating) (EC 2.3.1.0), encoded by WPG_RS06050 and WPG_RS05830 and WPG_RS07550 and WPG_RS02915 and WPG_RS12170.
- NADPH + H+ + 9-methyl-3-oxo-decanoyl-ACP ⇌ NADP + 9-methyl-3-hydroxy-decanoyl-ACP in the cytosol. 9-methyl-3-oxo-decanoyl-ACP:NADP+ oxidoreductase (EC 1.1.1.0), encoded by WPG_RS09985 and WPG_RS15415 and WPG_RS15495.
- 9-methyl-3-hydroxy-decanoyl-ACP → H2O + 9-methyl-trans-dec-2-enoyl-ACP in the cytosol. 9-methyl-3-hydroxy-decanoyl-ACP hydro-lyase (EC 4.2.1.0), no gene assigned.
- NADH + H+ + 9-methyl-trans-dec-2-enoyl-ACP → NAD + 9-methyl-decanoyl-ACP in the cytosol. 9-methyl-trans-dec-2-enoyl-ACP:NAD+ oxidoreductase (A-specific) (EC 1.3.1.0), encoded by WPG_RS17005.
- Malonyl-acyl-carrierprotein- + 9-methyl-decanoyl-ACP → CO2 + ACP + 11-methyl-3-oxo-dodecanoyl-ACP in the cytosol. 9-methyl-decanoyl-ACP:malonyl-[acyl-carrier-protein] C-acyltransferase (decarboxylating) (EC 2.3.1.0), encoded by WPG_RS06050 and WPG_RS05830 and WPG_RS07550 and WPG_RS02915 and WPG_RS12170.
- NADPH + H+ + 11-methyl-3-oxo-dodecanoyl-ACP ⇌ NADP + 11-methyl-3-hydroxy-dodecanoyl-ACP in the cytosol. 11-methyl-3-oxo-dodecanoyl-ACP:NADP+ oxidoreductase (EC 1.1.1.0), encoded by WPG_RS09985 and WPG_RS15415 and WPG_RS15495.
- 11-methyl-3-hydroxy-dodecanoyl-ACP → H2O + 11-methyl-trans-dodec-2-enoyl-ACP in the cytosol. 11-methyl-3-hydroxy-dodecanoyl-ACP hydro-lyase (EC 4.2.1.0), no gene assigned.
- NADH + H+ + 11-methyl-trans-dodec-2-enoyl-ACP → NAD + 11-methyl-dodecanoyl-ACP in the cytosol. 11-methyl-trans-dodec-2-enoyl-ACP:NAD+ oxidoreductase (A-specific) (EC 1.3.1.0), encoded by WPG_RS17005.
- Malonyl-acyl-carrierprotein- + 11-methyl-dodecanoyl-ACP → CO2 + ACP + 13-methyl-3-oxo-tetra-decanoyl-ACP in the cytosol. 11-methyl-dodecanoyl-ACP:malonyl-[acyl-carrier-protein] C-acyltransferase (decarboxylating) (EC 2.3.1.0), encoded by WPG_RS06050 and WPG_RS05830 and WPG_RS07550 and WPG_RS02915 and WPG_RS12170.
- NADPH + H+ + 13-methyl-3-oxo-tetra-decanoyl-ACP ⇌ NADP + 13-methyl-3-hydroxy-tetra-decanoyl-ACP in the cytosol. 13-methyl-3-oxo-tetra-decanoyl-ACP:NADP+ oxidoreductase (EC 1.1.1.0), encoded by WPG_RS09985 and WPG_RS15415 and WPG_RS15495.
- 13-methyl-3-hydroxy-tetra-decanoyl-ACP → H2O + 13-methyl-trans-tetra-dec-2-enoyl-ACP in the cytosol. 13-methyl-3-hydroxy-tetra-decanoyl-ACP hydro-lyase (EC 4.2.1.0), no gene assigned.
- NADH + H+ + 13-methyl-trans-tetra-dec-2-enoyl-ACP → NAD + 13-methyl-tetra-decanoyl-ACP in the cytosol. 13-methyl-trans-tetra-dec-2-enoyl-ACP:NAD+ oxidoreductase (A-specific) (EC 1.3.1.0), encoded by WPG_RS17005.
- Malonyl-acyl-carrierprotein- + 13-methyl-tetra-decanoyl-ACP → CO2 + ACP + 15-methyl-3-oxo-hexa-decanoyl-ACP in the cytosol. 13-methyl-tetra-decanoyl-ACP:malonyl-[acyl-carrier-protein] C-acyltransferase (decarboxylating) (EC 2.3.1.0), encoded by WPG_RS06050 and WPG_RS05830 and WPG_RS07550 and WPG_RS02915 and WPG_RS12170.
- NADPH + H+ + 15-methyl-3-oxo-hexa-decanoyl-ACP ⇌ NADP + 15-methyl-3-hydroxy-hexa-decanoyl-ACP in the cytosol. 15-methyl-3-oxo-hexa-decanoyl-ACP:NADP+ oxidoreductase (EC 1.1.1.0), encoded by WPG_RS09985 and WPG_RS15415 and WPG_RS15495.
- 15-methyl-3-hydroxy-hexa-decanoyl-ACP → H2O + 15-methyl-trans-hexa-dec-2-enoyl-ACP in the cytosol. 15-methyl-3-hydroxy-hexa-decanoyl-ACP hydro-lyase (EC 4.2.1.0), no gene assigned.
- NADH + H+ + 15-methyl-trans-hexa-dec-2-enoyl-ACP → NAD + 15-methyl-hexa-decanoyl-ACP in the cytosol. 15-methyl-trans-hexa-dec-2-enoyl-ACP:NAD+ oxidoreductase (A-specific) (EC 1.3.1.0), encoded by WPG_RS17005.
- NADPH + H+ + 4-methyl-3-oxo-pentanoyl-ACP ⇌ NADP + 4-methyl-3-hydroxy-pentanoyl-ACP in the cytosol. 4-methyl-3-oxo-pentanoyl-ACP:NADP+ oxidoreductase (EC 1.1.1.0), encoded by WPG_RS09985 and WPG_RS15415 and WPG_RS15495.
- NADPH + H+ + 4-methyl-3-oxo-hexanoyl-ACP ⇌ NADP + 4-methyl-3-hydroxy-hexanoyl-ACP in the cytosol. 4-methyl-3-oxo-hexanoyl-ACP:NADP+ oxidoreductase (EC 1.1.1.0), encoded by WPG_RS09985 and WPG_RS15415 and WPG_RS15495.
- 4-methyl-3-hydroxy-hexanoyl-ACP → H2O + 4-methyl-trans-hex-2-enoyl-ACP in the cytosol. 4-methyl-3-hydroxy-hexanoyl-ACP hydro-lyase (EC 4.2.1.0), no gene assigned.
- NADH + H+ + 4-methyl-trans-hex-2-enoyl-ACP → NAD + 4-methyl-hexanoyl-ACP in the cytosol. 4-methyl-trans-hex-2-enoyl-ACP:NAD+ oxidoreductase (A-specific) (EC 1.3.1.0), encoded by WPG_RS17005.
- Malonyl-acyl-carrierprotein- + 4-methyl-hexanoyl-ACP → CO2 + ACP + 6-methyl-3-oxo-octanoyl-ACP in the cytosol. 4-methyl-hexanoyl-ACP:malonyl-[acyl-carrier-protein] C-acyltransferase (decarboxylating) (EC 2.3.1.0), encoded by WPG_RS06050 and WPG_RS05830 and WPG_RS07550 and WPG_RS02915 and WPG_RS12170.
- NADPH + H+ + 6-methyl-3-oxo-octanoyl-ACP ⇌ NADP + 6-methyl-3-hydroxy-octanoyl-ACP in the cytosol. 6-methyl-3-oxo-octanoyl-ACP:NADP+ oxidoreductase (EC 1.1.1.0), encoded by WPG_RS09985 and WPG_RS15415 and WPG_RS15495.
- 6-methyl-3-hydroxy-octanoyl-ACP → H2O + 6-methyl-trans-oct-2-enoyl-ACP in the cytosol. 6-methyl-3-hydroxy-octanoyl-ACP hydro-lyase (EC 4.2.1.0), no gene assigned.
- NADH + H+ + 6-methyl-trans-oct-2-enoyl-ACP → NAD + 6-methyl-octanoyl-ACP in the cytosol. 6-methyl-trans-oct-2-enoyl-ACP:NAD+ oxidoreductase (A-specific) (EC 1.3.1.0), encoded by WPG_RS17005.
- Malonyl-acyl-carrierprotein- + 6-methyl-octanoyl-ACP → CO2 + ACP + 8-methyl-3-oxo-decanoyl-ACP in the cytosol. 6-methyl-octanoyl-ACP:malonyl-[acyl-carrier-protein] C-acyltransferase (decarboxylating) (EC 2.3.1.0), encoded by WPG_RS06050 and WPG_RS05830 and WPG_RS07550 and WPG_RS02915 and WPG_RS12170.
- NADPH + H+ + 8-methyl-3-oxo-decanoyl-ACP ⇌ NADP + 8-methyl-3-hydroxy-decanoyl-ACP in the cytosol. 8-methyl-3-oxo-decanoyl-ACP:NADP+ oxidoreductase (EC 1.1.1.0), encoded by WPG_RS09985 and WPG_RS15415 and WPG_RS15495.
- 8-methyl-3-hydroxy-decanoyl-ACP → H2O + 8-methyl-trans-dec-2-enoyl-ACP in the cytosol. 8-methyl-3-hydroxy-decanoyl-ACP hydro-lyase (EC 4.2.1.0), no gene assigned.
- NADH + H+ + 8-methyl-trans-dec-2-enoyl-ACP → NAD + 8-methyl-decanoyl-ACP in the cytosol. 8-methyl-trans-dec-2-enoyl-ACP:NAD+ oxidoreductase (A-specific) (EC 1.3.1.0), encoded by WPG_RS17005.
- Malonyl-acyl-carrierprotein- + 8-methyl-decanoyl-ACP → CO2 + ACP + 10-methyl-3-oxo-dodecanoyl-ACP in the cytosol. 8-methyl-decanoyl-ACP:malonyl-[acyl-carrier-protein] C-acyltransferase (decarboxylating) (EC 2.3.1.0), encoded by WPG_RS06050 and WPG_RS05830 and WPG_RS07550 and WPG_RS02915 and WPG_RS12170.
- NADPH + H+ + 10-methyl-3-oxo-dodecanoyl-ACP ⇌ NADP + 10-methyl-3-hydroxy-dodecanoyl-ACP in the cytosol. 10-methyl-3-oxo-dodecanoyl-ACP:NADP+ oxidoreductase (EC 1.1.1.0), encoded by WPG_RS09985 and WPG_RS15415 and WPG_RS15495.
- 10-methyl-3-hydroxy-dodecanoyl-ACP → H2O + 10-methyl-trans-dodec-2-enoyl-ACP in the cytosol. 10-methyl-3-hydroxy-dodecanoyl-ACP hydro-lyase (EC 4.2.1.0), no gene assigned.
- NADH + H+ + 10-methyl-trans-dodec-2-enoyl-ACP → NAD + 10-methyl-dodecanoyl-ACP in the cytosol. 10-methyl-trans-dodec-2-enoyl-ACP:NAD+ oxidoreductase (A-specific) (EC 1.3.1.0), encoded by WPG_RS17005.